EMBL GEMs Herbaspirillum rhizosphaerae UMS 37: Methionine Metabolism
Organism: Herbaspirillum rhizosphaerae UMS 37
14 reactions and 15 genes.
The model file names no subsystems; reactions are grouped by the subsystem or pathway that their identifiers have in BiGG, VMH, KEGG or MetaCyc, so a group may be only a fragment of its pathway.

1. Adenosylhomocysteinase (AHCi), EC 3.3.1.1
   S-Adenosyl-L-homocysteine + H2O <=> Adenosine + L-Homocysteine  (cytosol)
   Genes: WP_050476366.1

2. Methionine synthase (METS), EC 2.1.1.13
   5-Methyltetrahydrofolate + L-Homocysteine => H+ + L-Methionine + 5,6,7,8-Tetrahydrofolate  (cytosol)
   Genes: WP_050476310.1

3. Methionine adenosyltransferase (METAT), EC 2.5.1.6
   ATP + H2O + L-Methionine => S-Adenosyl-L-methionine + Phosphate + Diphosphate  (cytosol)
   Genes: WP_050476365.1

4. Methionine oxidation (spontaneous) (METOX1s)
   Hydrogen peroxide + L-Methionine => H2O + L-Methionine Sulfoxide  (cytosol)
   Genes: none (spontaneous)

5. L-methionine-S-oxide reductase (METSOXR1), EC 1.8.4.14
   L-Methionine Sulfoxide + Reduced thioredoxin => H2O + L-Methionine + Oxidized thioredoxin  (cytosol)
   Genes: WP_050477561.1 or (WP_050469112.1 and WP_050477561.1)

6. Methionine oxidation 2 (spontaneous) (METOX2s)
   Hydrogen peroxide + L-Methionine => H2O + L-methionine-R-sulfoxide  (cytosol)
   Genes: none (spontaneous)

7. L-methionine-R-sulfoxide reductase (METSOXR2), EC 1.8.4.14
   L-methionine-R-sulfoxide + Reduced thioredoxin => H2O + L-Methionine + Oxidized thioredoxin  (cytosol)
   Genes: WP_050477561.1 or (WP_050469112.1 and WP_050477803.1) or (WP_050469112.1 and WP_050478807.1)

8. METS (METS_1), EC 2.1.1.13
   5-Methyltetrahydrofolate + L-Homocysteine => L-Methionine + 5,6,7,8-Tetrahydrofolate  (cytosol)
   Genes: WP_050476310.1

9. S-adenosylhomocysteine nucleosidase (AHCYSNS), EC 3.2.2.9
   S-Adenosyl-L-homocysteine + H2O => Adenine + S-Ribosyl-L-homocysteine  (cytosol)
   Genes: WP_083444647.1 or WP_083444854.1

10. Homoserine O trans acetylase (HSERTA), EC 2.3.1.31
   Acetyl-CoA + L-Homoserine <=> CoA + O Acetyl L homoserine  (cytosol)
   Genes: WP_050478870.1 or WP_050479224.1 or (WP_050478382.1 and WP_050478383.1)

11. O acetylhomoserine  thiol  lyase (AHSERL2), EC 2.5.1.49
   Hydrogen sulfide + O Acetyl L homoserine => Acetate + H+ + L-Homocysteine  (cytosol)
   Genes: WP_050478590.1

12. Homoserine O-succinyltransferase (HSST), EC 2.3.1.46
   L-Homoserine + Succinyl-CoA => CoA + O-Succinyl-L-homoserine  (cytosol)
   Genes: WP_050478870.1

13. O-succinylhomoserine lyase (L-cysteine) (SHSL1), EC 2.5.1.48
   L-Cysteine + O-Succinyl-L-homoserine => L-Cystathionine + H+ + Succinate  (cytosol)

14. Cystathionine b-lyase (CYSTL), EC 4.4.1.8
   L-Cystathionine + H2O => L-Homocysteine + Ammonium + Pyruvate  (cytosol)
   Genes: WP_050477262.1

Genes: WP_050476366.1, WP_083444647.1, WP_083444854.1, WP_050478590.1, WP_050477262.1, WP_050478870.1, WP_050479224.1, WP_050478382.1, WP_050478383.1, WP_050476365.1, WP_050476310.1, WP_050477561.1, WP_050469112.1, WP_050477803.1, WP_050478807.1